Organism: Lactobacillus acidophilus NCFM, genome GCF_000011985.1 (Bacilli); 3 of 7 orthologous groups of one pathway present.

- PncA, Ureidoacrylate amidohydrolase (COG1335; EC 3.5.1.110): LBA_RS06995 (WP_011254459.1, 184 aa)
- NfnB, Malonic semialdehyde reductase (COG0778; EC 1.1.1.298): LBA_RS02490 (WP_003546159.1, 252 aa), LBA_RS03180 (WP_003546429.1, 218 aa), LBA_RS04525 (WP_003546951.1, 162 aa)
- UraA, Xanthine/uracil permease (COG2233): LBA_RS01145 (WP_003548915.1, 426 aa), LBA_RS02945 (WP_003546343.1, 444 aa)
Not found in this genome: SsuD (COG2141), RidA (COG0251), YdfG (COG4221), RutF (COG1853)

Pathway or system: Pyrimidine degradation.
